Carbohydrate metabolism > oxidative pentose phosphate pathway > non-oxidative phase > ribose 5-phosphate isomerase
Prasinoderma coloniale, MapMan bin assignment (PLAZA 5.0)

Identifier: 3.9.2.1
Parent bin: Carbohydrate metabolism > oxidative pentose phosphate pathway > non-oxidative phase

Genes assigned to this bin (1):
- PRCOL_00001287
